Fatty acid degradation - Borreliella kurtenbachii
KEGG pathway bku00071
Organism: Borreliella kurtenbachii (Prokaryotes > Bacteria > Spirochaetota > Borreliella)
Projected from a reference pathway through KEGG orthologs, so not all of it need apply to this organism.
Only part of this genome's gene assignments is listed here.
Class: Metabolism > Lipid metabolism

## Reactions
3-Oxohexanoyl-CoA <=> Butanoyl-CoA + Acetyl-CoA. Acetyl-CoA + Butanoyl-CoA <=> CoA + 3-Oxohexanoyl-CoA (R01177, EC 2.3.1.9). Catalysed by acetyl-CoA C-acetyltransferase: QIA22_01105.
Acetoacetyl-CoA <=> Acetyl-CoA. 2 Acetyl-CoA <=> CoA + Acetoacetyl-CoA (R00238, EC 2.3.1.9). Catalysed by acetyl-CoA C-acetyltransferase: QIA22_01105.
Hexadecanoic acid <=> Palmitoyl-CoA. ATP + Hexadecanoic acid + CoA <=> AMP + Palmitoyl-CoA + Diphosphate (R01280, EC 6.2.1.3). Catalysed by long-chain-fatty-acid---CoA ligase: QIA22_01245, QIA22_03525.

## Modules complete in this genome
beta-Oxidation, acyl-CoA synthesis (M00086)
